Pathway: Bacterial secretion system - Flavobacterium oryzicola
KEGG pathway foy03070
Organism: Flavobacterium oryzicola (Prokaryotes > Bacteria > Bacteroidota > Flavobacterium)
Derived from the reference map by orthology, which does not show that the pathway is active here.
Only part of this genome's gene assignments is listed here.
Class: Environmental Information Processing > Membrane transport

[Genes]
  secG (PQ463_22160): preprotein translocase subunit SecG [K03075]
  secY (PQ463_15025): preprotein translocase subunit SecY [K03076]
  ftsY (PQ463_12695): fused signal recognition particle receptor [K03110]
